A KEGG organism pathway
Organism: Methanosarcina flavescens (Prokaryotes > Archaea > Methanobacteriota > Methanosarcina)
Projected from a reference pathway through KEGG orthologs, so not all of it need apply to this organism.

Reactions:
  UDP-glucose <=> UDP-glucuronate. UDP-glucose + H2O + 2 NAD+ <=> UDP-glucuronate + 2 NADH + 2 H+ (R00286, EC 1.1.1.22). Catalysed by UDPglucose 6-dehydrogenase: AOB57_007680.
  D-Glucose 1-phosphate => UDP-glucose. UTP + D-Glucose 1-phosphate <=> Diphosphate + UDP-glucose (R00289, EC 2.7.7.9). Catalysed by UTP--glucose-1-phosphate uridylyltransferase: galU (AOB57_007675).
  2,5-Dioxopentanoate => 2-Oxoglutarate. 2,5-Dioxopentanoate + NAD+ + H2O <=> 2-Oxoglutarate + NADH + H+ (R11768, EC 1.2.1.-). Catalysed by alpha-ketoglutaric semialdehyde dehydrogenase: AOB57_000330.
  4-Deoxy-L-threo-hex-4-enopyranuronate <=> 5-Dehydro-4-deoxy-D-glucuronate (R13196, EC 4.2.99.25). Catalysed by unsaturated pyranuronate lyase: AOB57_012960.
  D-Ribulose 1-phosphate <=> Glycerone phosphate + Glycolaldehyde (R12696, EC 4.1.2.17). Catalysed by L-fuculose-phosphate aldolase: AOB57_009455.

This pathway is Pentose and glucuronate interconversions - Methanosarcina flavescens.
KEGG pathway mfz00040
Class: Metabolism > Carbohydrate metabolism
